# Sulfur relay system - Myroides odoratimimus
KEGG pathway mod04122
Organism: Myroides odoratimimus (Prokaryotes > Bacteria > Bacteroidota > Myroides)
Derived from the reference map by orthology, which does not show that the pathway is active here.
Class: Genetic Information Processing > Folding, sorting and degradation

## Interactions and regulation (reference wiring, genes placed by orthology)
- AS202_13260 [iscS] activates AS202_11235 [TST].
- AS202_13260 [iscS] activates AS202_03905 [moeB].

## Genes
- AS202_13260: cysteine desulfurase [K04487; EC 2.8.1.7]
- AS202_11235: sulfurtransferase [K01011; EC 2.8.1.1, 2.8.1.2]
- AS202_19525: tRNA-specific 2-thiouridylase [K00566; EC 2.8.1.13]
- AS202_03905: thiamine biosynthesis protein ThiF [K21029; EC 2.7.7.80]
- AS202_03870: thiamine biosynthesis protein ThiS [K03154]
